Organism: Oleiagrimonas soli. Proteins placed by automatic annotation (unreviewed entries).

Sub-pathway: thiamine phosphate from 4-amino-2-methyl-5-diphosphomethylpyrimidine and 4-methyl-5-(2-phosphoethyl)-thiazole
Step 1 of 1: thiamine phosphate synthase (EC 2.5.1.3). Genes: thiE (LF63_0113760, A0A099CSP9)
  4-methyl-5-(2-phosphooxyethyl)-thiazole + 4-amino-2-methyl-5-(diphosphooxymethyl)pyrimidine + H(+) = thiamine phosphate + diphosphate [RHEA:22328]
  2-(2-carboxy-4-methylthiazol-5-yl)ethyl phosphate + 4-amino-2-methyl-5-(diphosphooxymethyl)pyrimidine + 2 H(+) = thiamine phosphate + CO2 + diphosphate [RHEA:47848]
  2-[(2R,5Z)-2-carboxy-4-methylthiazol-5(2H)-ylidene]ethyl phosphate + 4-amino-2-methyl-5-(diphosphooxymethyl)pyrimidine + 2 H(+) = thiamine phosphate + CO2 + diphosphate [RHEA:47844]

Sub-pathway: thiamine diphosphate from thiamine phosphate
Step 1 of 1: thiamine-phosphate kinase (EC 2.7.4.16). Genes: thiL (LF63_0103755, A0A099CYB5)
  thiamine phosphate + ATP = thiamine diphosphate + ADP [RHEA:15913]

Pathway: thiamine diphosphate biosynthesis (cofactor biosynthesis) in Oleiagrimonas soli.
